# Lipid metabolism > glycerolipid biosynthesis > triacylglycerol > phospholipid:diacylglycerol acyltransferase activities > phospholipid:diacylglycerol acyltransferase (PDAT)

Organism: Davidia involucrata
Source: MapMan bin assignment (PLAZA 5.0)

Genes assigned to this bin (5):
Dinv12541, Dinv29407, Dinv04024, Dinv25583, Dinv42366

Identifier: 5.2.3.2.1
Parent bin: Lipid metabolism > glycerolipid biosynthesis > triacylglycerol > phospholipid:diacylglycerol acyltransferase activities
